Citrate cycle (TCA cycle) - Lepeophtheirus salmonis (salmon louse)
KEGG pathway lsm00020
Organism: Lepeophtheirus salmonis (salmon louse) (Eukaryotes > Animals > other Arthropods > Crustaceans)
Derived from the reference map by orthology, which does not show that the pathway is active here.
Class: Metabolism > Carbohydrate metabolism

The citrate cycle (TCA cycle, Krebs cycle) is an important aerobic pathway for the final steps of the oxidation of carbohydrates and fatty acids. The cycle starts with acetyl-CoA, the activated form of acetate, derived from glycolysis and pyruvate oxidation for carbohydrates and from beta oxidation of fatty acids. The two-carbon acetyl group in acetyl-CoA is transferred to the four-carbon compound of oxaloacetate to form the six-carbon compound of citrate. In a series of reactions two carbons in citrate are oxidized to CO2 and the reaction pathway supplies NADH for use in the oxidative phosphorylation and other metabolic processes. The pathway also supplies important precursor metabolites including 2-oxoglutarate. At the end of the cycle the remaining four-carbon part is transformed back to oxaloacetate. According to the genome sequence data, many organisms seem to lack genes for the full cycle, but contain genes for specific segments.

Citrate cycle (TCA cycle, Krebs cycle) (module M00009, complete in this genome):
1. Acetyl-CoA + Oxaloacetate <=> Citrate. Citrate + CoA <=> Acetyl-CoA + H2O + Oxaloacetate (R00351, EC 2.3.3.1). Catalysed by citrate synthase: kdn (121127255).
2. Citrate <=> Isocitrate. Citrate <=> cis-Aconitate + H2O (R01325, EC 4.2.1.3). Catalysed by aconitate hydratase: 121116431, 121121680. Then: Isocitrate <=> cis-Aconitate + H2O (R01900, EC 4.2.1.3). Catalysed by aconitate hydratase: 121116431, 121121680. Alternatively: Citrate <=> Isocitrate (R01324, EC 4.2.1.3). Catalysed by aconitate hydratase: 121116431, 121121680.
3. Isocitrate => 2-Oxoglutarate. Isocitrate + NADP+ <=> Oxalosuccinate + NADPH + H+ (R01899, EC 1.1.1.42). Catalysed by isocitrate dehydrogenase: Idh (121122337), 121132306. Then: Oxalosuccinate <=> 2-Oxoglutarate + CO2 (R00268, EC 1.1.1.42). Catalysed by isocitrate dehydrogenase: Idh, 121132306. Alternatively: Isocitrate + NADP+ <=> 2-Oxoglutarate + CO2 + NADPH + H+ (R00267, EC 1.1.1.42). Catalysed by isocitrate dehydrogenase: Idh, 121132306. Alternatively: Isocitrate + NAD+ <=> 2-Oxoglutarate + CO2 + NADH + H+ (R00709, EC 1.1.1.41). Catalysed by isocitrate dehydrogenase (NAD+): Idh3a (121117983), Idh3g (121124232), 121124587, 121124899.
4. 2-Oxoglutarate + Enzyme N6-(lipoyl)lysine => [Dihydrolipoyllysine-residue succinyltransferase] S-succinyldihydrolipoyllysine. 2-Oxoglutarate + Thiamin diphosphate <=> 3-Carboxy-1-hydroxypropyl-ThPP + CO2 (R00621, EC 1.2.4.2). Catalysed by 2-oxoglutarate dehydrogenase E1 component: 121123663, 121127342. Then: 3-Carboxy-1-hydroxypropyl-ThPP + Enzyme N6-(lipoyl)lysine <=> [Dihydrolipoyllysine-residue succinyltransferase] S-succinyldihydrolipoyllysine + Thiamin diphosphate (R03316, EC 1.2.4.2). Catalysed by 2-oxoglutarate dehydrogenase E1 component: 121123663, 121127342. Alternatively: 2-Oxoglutarate + Enzyme N6-(lipoyl)lysine <=> [Dihydrolipoyllysine-residue succinyltransferase] S-succinyldihydrolipoyllysine + CO2 (R01700, EC 1.2.4.2). Catalysed by 2-oxoglutarate dehydrogenase E1 component: 121123663, 121127342.
5. [Dihydrolipoyllysine-residue succinyltransferase] S-succinyldihydrolipoyllysine <=> Succinyl-CoA + Enzyme N6-(dihydrolipoyl)lysine. Succinyl-CoA + Enzyme N6-(dihydrolipoyl)lysine <=> CoA + [Dihydrolipoyllysine-residue succinyltransferase] S-succinyldihydrolipoyllysine (R02570, EC 2.3.1.61). Catalysed by 2-oxoglutarate dehydrogenase E2 component (dihydrolipoamide succinyltransferase): 121121256.
6. Enzyme N6-(dihydrolipoyl)lysine <=> Enzyme N6-(lipoyl)lysine. Enzyme N6-(dihydrolipoyl)lysine + NAD+ <=> Enzyme N6-(lipoyl)lysine + NADH + H+ (R07618, EC 1.8.1.4). Catalysed by dihydrolipoyl dehydrogenase: 121121038.
7. Succinyl-CoA <=> Succinate. GTP + Succinate + CoA <=> GDP + Orthophosphate + Succinyl-CoA (R00432, EC 6.2.1.4). Catalysed by succinyl-CoA synthetase alpha subunit: Scsalpha1 (121113647); succinyl-CoA synthetase beta subunit: ScsbetaA (121116334), ScsbetaG (121126235). Alternatively: ITP + Succinate + CoA <=> IDP + Orthophosphate + Succinyl-CoA (R00727, EC 6.2.1.4). Catalysed by succinyl-CoA synthetase alpha subunit: Scsalpha1; succinyl-CoA synthetase beta subunit: ScsbetaA, ScsbetaG.
8. Succinate <=> Fumarate. Quinone + Succinate <=> Hydroquinone + Fumarate (R02164, EC 1.3.5.1). Catalysed by succinate dehydrogenase (ubiquinone) flavoprotein subunit: SdhA (121125099); succinate dehydrogenase (ubiquinone) iron-sulfur subunit: 121127655; succinate dehydrogenase (ubiquinone) cytochrome b560 subunit: 121132609; succinate dehydrogenase (ubiquinone) membrane anchor subunit: SdhD (121122757).
9. Fumarate <=> (S)-Malate. (S)-Malate <=> Fumarate + H2O (R01082, EC 4.2.1.2). Catalysed by fumarate hydratase, class II: 121128721.
10. (S)-Malate <=> Oxaloacetate. (S)-Malate + NAD+ <=> Oxaloacetate + NADH + H+ (R00342, EC 1.1.1.37). Catalysed by malate dehydrogenase: Mdh1 (121123715); malate dehydrogenase: Mdh2 (121121272).

Pyruvate oxidation, pyruvate => acetyl-CoA (module M00307, complete in this genome):
1. Pyruvate + Thiamin diphosphate => 2-(alpha-Hydroxyethyl)thiamine diphosphate. Pyruvate + Thiamin diphosphate <=> 2-(alpha-Hydroxyethyl)thiamine diphosphate + CO2 (R00014, EC 1.2.4.1). Catalysed by pyruvate dehydrogenase E1 component subunit alpha: 121128573; pyruvate dehydrogenase E1 component subunit beta: Pdhb (121118948).
2. 2-(alpha-Hydroxyethyl)thiamine diphosphate + Enzyme N6-(lipoyl)lysine <=> [Dihydrolipoyllysine-residue acetyltransferase] S-acetyldihydrolipoyllysine + Thiamin diphosphate (R03270, EC 1.2.4.1). Catalysed by pyruvate dehydrogenase E1 component subunit alpha: 121128573; pyruvate dehydrogenase E1 component subunit beta: Pdhb.
3. [Dihydrolipoyllysine-residue acetyltransferase] S-acetyldihydrolipoyllysine <=> Acetyl-CoA + Enzyme N6-(dihydrolipoyl)lysine. Acetyl-CoA + Enzyme N6-(dihydrolipoyl)lysine <=> CoA + [Dihydrolipoyllysine-residue acetyltransferase] S-acetyldihydrolipoyllysine (R02569, EC 2.3.1.12). Catalysed by pyruvate dehydrogenase E2 component (dihydrolipoyllysine-residue acetyltransferase): 121123767, muc (121131405).
- Alternative to steps 1-3: Pyruvate => Acetyl-CoA. Pyruvate + CoA + NAD+ <=> Acetyl-CoA + CO2 + NADH + H+ (R00209, EC 1.2.1.104). Catalysed by pyruvate dehydrogenase E1 component subunit alpha: 121128573; pyruvate dehydrogenase E1 component subunit beta: Pdhb; dihydrolipoyl dehydrogenase: 121121038; pyruvate dehydrogenase E2 component (dihydrolipoyllysine-residue acetyltransferase): 121123767, muc.
4. Enzyme N6-(dihydrolipoyl)lysine <=> Enzyme N6-(lipoyl)lysine. Reaction R07618 (121121038), as in step 6 of module M00009.

Further reactions:
- Acetyl-CoA + Oxaloacetate <=> Citrate. ATP + Citrate + CoA <=> ADP + Orthophosphate + Acetyl-CoA + Oxaloacetate (R00352, EC 2.3.3.8). Catalysed by ATP citrate (pro-S)-lyase: ATPCL (121121478).
- Oxaloacetate => Phosphoenolpyruvate. GTP + Oxaloacetate <=> GDP + Phosphoenolpyruvate + CO2 (R00431, EC 4.1.1.32). Catalysed by phosphoenolpyruvate carboxykinase (GTP): 121121608.
- Oxaloacetate => Phosphoenolpyruvate. ITP + Oxaloacetate <=> IDP + Phosphoenolpyruvate + CO2 (R00726, EC 4.1.1.32). Catalysed by phosphoenolpyruvate carboxykinase (GTP): 121121608.
- Pyruvate => Oxaloacetate. ATP + Pyruvate + HCO3- <=> ADP + Orthophosphate + Oxaloacetate (R00344, EC 6.4.1.1). Catalysed by pyruvate carboxylase: PCB (121122201).

Compounds on the reference map, across all species:
Pyruvate; Acetyl-CoA; 2-Oxoglutarate; Oxaloacetate; Succinate; Thiamin diphosphate; Phosphoenolpyruvate; Succinyl-CoA; Fumarate; (S)-Malate; Citrate; Isocitrate; cis-Aconitate; 2-(alpha-Hydroxyethyl)thiamine diphosphate; Oxalosuccinate; 3-Carboxy-1-hydroxypropyl-ThPP; Enzyme N6-(lipoyl)lysine; Enzyme N6-(dihydrolipoyl)lysine; [Dihydrolipoyllysine-residue succinyltransferase] S-succinyldihydrolipoyllysine; [Dihydrolipoyllysine-residue acetyltransferase] S-acetyldihydrolipoyllysine

Modules complete in this genome:
- Citrate cycle, first carbon oxidation, oxaloacetate => 2-oxoglutarate (M00010)
- Citrate cycle, second carbon oxidation, 2-oxoglutarate => oxaloacetate (M00011)
- Gluconeogenesis, oxaloacetate => fructose-6P (M00003)
- Citrate cycle (TCA cycle, Krebs cycle) (M00009)
- Pyruvate oxidation, pyruvate => acetyl-CoA (M00307)

Related pathways:
- Glycolysis / Gluconeogenesis; Ascorbate and aldarate metabolism; Fatty acid biosynthesis; Fatty acid elongation; Fatty acid degradation; Oxidative phosphorylation; Arginine biosynthesis; Alanine, aspartate and glutamate metabolism; Valine, leucine and isoleucine degradation; Tyrosine metabolism; Glyoxylate and dicarboxylate metabolism
